Target: ZNF775
Organism: Homo sapiens
Evidence: text mining, prediction, high-throughput screens or automatic expansion of pathway diagrams; not curated as such by hand
Identifier: Q96BV0
Protein name: Zinc finger protein 775

Text-mined or predicted regulation:
- FOS (Protein c-Fos) regulates transcription of ZNF775 [ENCODE-proximal, PAZAR, DoRothEA confidence D; PMID 20139302]
- Transcription factors without a cited paper, each regulates transcription of ZNF775: CEBPA, CTCF, E2F4, EGR1, ESR1, ETS1, FOXA1, GATA2, GATA3, HNF4A, MITF, STAT1, TFAP2C, VDR, ZNF263 [PAZAR, DoRothEA confidence D]; ESR2 [ReMap, DoRothEA confidence D]; IRF3 [ARACNe-GTEx, ReMap, DoRothEA confidence C]; NFYA [ENCODE-proximal, ReMap, DoRothEA confidence D]; NFYB, SREBF1, TCF4 [ENCODE-proximal]

Intercellular roles and location: intracellular